One subsystem of EMBL GEMs Cyanobacterium aponinum PCC 10605, a genome-scale metabolic model of Cyanobacterium aponinum PCC 10605: 24 reactions and 32 genes.
The model file names no subsystems; reactions are grouped by the subsystem or pathway that their identifiers have in BiGG, VMH, KEGG or MetaCyc, so a group may be only a fragment of its pathway.

1. Alcohol dehydrogenase (ethanol, NADP), EC 1.1.1.1, 1.1.1.184, 1.1.1.2
   Ethanol + Nicotinamide adenine dinucleotide phosphate <=> Acetaldehyde + H+ + Nicotinamide adenine dinucleotide phosphate - reduced  (cytosol)
   Genes: WP_041922951.1

2. Enolase, EC 4.2.1.11
   D-Glycerate 2-phosphate <=> H2O + Phosphoenolpyruvate  (cytosol)
   Genes: WP_015219158.1

3. Pyruvate kinase, EC 2.7.1.40
   ADP + H+ + Phosphoenolpyruvate => ATP + Pyruvate  (cytosol)
   Genes: WP_015218058.1 or WP_015219362.1

4. L-lactate dehydrogenase, EC 1.1.1.27
   L-Lactate + Nicotinamide adenine dinucleotide <=> H+ + Nicotinamide adenine dinucleotide - reduced + Pyruvate  (cytosol)
   Genes: WP_015219645.1

5. Pyruvate dehydrogenase, EC 2.3.1.12
   Coenzyme A + Nicotinamide adenine dinucleotide + Pyruvate => Acetyl-CoA + CO2 + Nicotinamide adenine dinucleotide - reduced  (cytosol)
   Genes: WP_015219556.1 and WP_015220529.1 and WP_015221161.1

6. Phosphoenolpyruvate synthase, EC 2.7.9.2
   ATP + H2O + Pyruvate => AMP + 2 H+ + Phosphoenolpyruvate + Phosphate  (cytosol)
   Genes: WP_015220243.1 or WP_015221009.1

7. Glucose-1-phosphatase, EC 3.1.3.10
   D-Glucose 1-phosphate + H2O => D-Glucose + Phosphate  (periplasm)
   Genes: WP_015218102.1

8. Glucose 6 phosphate isomerase, EC 5.3.1.9
   Beta D glucose 6 phosphate <=> D-Fructose 6-phosphate  (cytosol)
   Genes: WP_015220786.1

9. Fructose 6-phosphate aldolase, EC 4.1.2
   D-Fructose 6-phosphate <=> Dihydroxyacetone + Glyceraldehyde 3-phosphate  (cytosol)

10. Fructose-bisphosphate aldolase, EC 4.1.2.13
   D-Fructose 1,6-bisphosphate <=> Dihydroxyacetone phosphate + Glyceraldehyde 3-phosphate  (cytosol)
   Genes: WP_015220801.1

11. Triose-phosphate isomerase, EC 5.3.1.1
   Dihydroxyacetone phosphate <=> Glyceraldehyde 3-phosphate  (cytosol)
   Genes: WP_015218002.1

12. Glyceraldehyde-3-phosphate dehydrogenase, EC 1.2.1.59
   Glyceraldehyde 3-phosphate + Nicotinamide adenine dinucleotide + Phosphate <=> 3-Phospho-D-glyceroyl phosphate + H+ + Nicotinamide adenine dinucleotide - reduced  (cytosol)
   Genes: WP_015218478.1 or WP_041922386.1

13. Glyceraldehyde-3-phosphate dehydrogenase (NAD(P)+) (phosphorylating), EC 1.2.1.59
   3-Phospho-D-glyceroyl phosphate + H+ + Nicotinamide adenine dinucleotide phosphate - reduced => Glyceraldehyde 3-phosphate + Nicotinamide adenine dinucleotide phosphate + Phosphate  (cytosol)
   Genes: WP_015218478.1 or WP_015220848.1

14. Phosphoglycerate kinase, EC 2.7.2.3
   3-Phospho-D-glycerate + ATP <=> 3-Phospho-D-glyceroyl phosphate + ADP  (cytosol)
   Genes: WP_015218887.1

15. Phosphofructokinase, EC 2.7.1.11
   ATP + D-Fructose 6-phosphate => ADP + D-Fructose 1,6-bisphosphate + H+  (cytosol)
   Genes: WP_015220475.1

16. Fructose-bisphosphatase, EC 3.1.3.11
   D-Fructose 1,6-bisphosphate + H2O => D-Fructose 6-phosphate + Phosphate  (cytosol)
   Genes: WP_015218580.1 or WP_015220598.1

17. Glucose-6-phosphate isomerase, EC 5.3.1.9
   D-Glucose 6-phosphate <=> D-Fructose 6-phosphate  (cytosol)
   Genes: WP_015220786.1

18. Hexokinase (D-glucose:ATP), EC 2.7.1.2
   ATP + D-Glucose => ADP + D-Glucose 6-phosphate + H+  (cytosol)
   Genes: WP_015219421.1 or WP_015220634.1

19. Phosphoglycerate mutase, EC 5.4.2.12
   D-Glycerate 2-phosphate <=> 3-Phospho-D-glycerate  (cytosol)
   Genes: WP_015218238.1 or WP_015218966.1 or WP_015219401.1 or WP_041922393.1

20. 1,4-alpha-glucan branching enzyme (glycogen -> bglycogen), EC 2.4.1.18
   Glycogen => Branching glycogen  (cytosol)
   Genes: WP_015218623.1 or WP_015218872.1

21. Glycogen phosphorylase, EC 2.4.1.1
   Branching glycogen + Phosphate => D-Glucose 1-phosphate  (cytosol)
   Genes: WP_041922503.1

22. Glucose-1-phosphate adenylyltransferase, EC 2.7.7.27
   ATP + D-Glucose 1-phosphate + H+ => ADPglucose + Diphosphate  (cytosol)
   Genes: WP_015218102.1

23. Glycogen synthase (ADPGlc), EC 2.4.1.21
   ADPglucose => ADP + Glycogen + H+  (cytosol)
   Genes: WP_015219046.1 or WP_015220779.1

24. Glycogen phosphorylase
   Glycogen + Phosphate => D-Glucose 1-phosphate  (cytosol)
   Genes: WP_015218872.1 or WP_041922503.1

Subsystem: Glycolysis / Gluconeogenesis